Predicted complex PEP12-SYN8-TLG1-TLG2 and others
Organism: Saccharomyces cerevisiae S288C
Complex Portal accession: CPX-27767

Components:
SYN8 (Syntaxin-8, UniProt P31377)
PEP12 (Syntaxin PEP12, UniProt P32854)
TLG1 (t-SNARE affecting a late Golgi compartment protein 1, UniProt Q03322)
VTI1 (t-SNARE VTI1, UniProt Q04338)
TLG2 (t-SNARE affecting a late Golgi compartment protein 2, UniProt Q08144)

Evidence: machine learning method evidence used in automatic assertion (ECO:0008004)